Entner-Doudoroff pathway in Chitiniphilus CD1

Genome GCF_025642115.1 (Betaproteobacteria); 1 of 1 orthologous groups present.

- Eda, 2-keto-3-deoxy-6-phosphogluconate aldolase (COG0800; EC 4.1.2.14): N8I74_RS15250 (WP_263123965.1, 207 aa)
  2-dehydro-3-deoxy-6-phospho-D-gluconate = D-glyceraldehyde 3-phosphate + pyruvate
